A KEGG organism pathway
Organism: Heyndrickxia sporothermodurans (Prokaryotes > Bacteria > Bacilli > Heyndrickxia)
Genes are placed on KEGG's reference pathway by orthology. The organism may not use every step.
Only part of this genome's gene assignments is listed here.

## Reactions
* Pyruvate + Thiamin diphosphate => 2-(alpha-Hydroxyethyl)thiamine diphosphate. Pyruvate + Thiamin diphosphate <=> 2-(alpha-Hydroxyethyl)thiamine diphosphate + CO2 (R00014, EC 1.2.4.1). Catalysed by pyruvate dehydrogenase E1 component subunit alpha: pdhA (JGZ69_22140).
* 2-(alpha-Hydroxyethyl)thiamine diphosphate + Enzyme N6-(lipoyl)lysine <=> [Dihydrolipoyllysine-residue acetyltransferase] S-acetyldihydrolipoyllysine + Thiamin diphosphate (R03270, EC 1.2.4.1). Catalysed by pyruvate dehydrogenase E1 component subunit alpha: pdhA.
* [Dihydrolipoyllysine-residue acetyltransferase] S-acetyldihydrolipoyllysine <=> Acetyl-CoA + Enzyme N6-(dihydrolipoyl)lysine. Acetyl-CoA + Enzyme N6-(dihydrolipoyl)lysine <=> CoA + [Dihydrolipoyllysine-residue acetyltransferase] S-acetyldihydrolipoyllysine (R02569, EC 2.3.1.12). Catalysed by pyruvate dehydrogenase E2 component (dihydrolipoyllysine-residue acetyltransferase): JGZ69_00635.
* Acetyl-CoA <=> Acetyl phosphate. Acetyl-CoA + Orthophosphate <=> CoA + Acetyl phosphate (R00230, EC 2.3.1.8). Catalysed by phosphate acetyltransferase: pta (JGZ69_06515).
* Oxaloacetate <=> (S)-Malate. (S)-Malate + NAD+ <=> Oxaloacetate + NADH + H+ (R00342, EC 1.1.1.37). Catalysed by malate dehydrogenase: mdh (JGZ69_14925).
* Phosphoenolpyruvate => Pyruvate. ATP + Pyruvate <=> ADP + Phosphoenolpyruvate (R00200, EC 2.7.1.40). Catalysed by pyruvate kinase: pyk (JGZ69_14900).
* Acetyl-CoA => Acetoacetyl-CoA. 2 Acetyl-CoA <=> CoA + Acetoacetyl-CoA (R00238, EC 2.3.1.9). Catalysed by acetyl-CoA C-acetyltransferase: JGZ69_10855, JGZ69_16595.
* Acetyl-CoA => (S)-Malate. (S)-Malate + CoA <=> Acetyl-CoA + H2O + Glyoxylate (R00472, EC 2.3.3.9). Catalysed by malate synthase: aceB (JGZ69_05165).
* Pyruvate => Oxaloacetate. ATP + Pyruvate + HCO3- <=> ADP + Orthophosphate + Oxaloacetate (R00344, EC 6.4.1.1). Catalysed by pyruvate carboxylase: pyc (JGZ69_22020).
* Acetyl-CoA => Malonyl-CoA. ATP + Acetyl-CoA + HCO3- <=> ADP + Orthophosphate + Malonyl-CoA (R00742, EC 6.4.1.2). Catalysed by acetyl-CoA carboxylase, biotin carboxylase subunit: accC (JGZ69_16330).
* Oxaloacetate <=> Phosphoenolpyruvate. ATP + Oxaloacetate <=> ADP + Phosphoenolpyruvate + CO2 (R00341, EC 4.1.1.49). Catalysed by phosphoenolpyruvate carboxykinase (ATP): pckA (JGZ69_13600).
* Phosphoenolpyruvate => Pyruvate. Nucleoside triphosphate + Pyruvate <=> NDP + Phosphoenolpyruvate (R02320, EC 2.7.1.40). Catalysed by pyruvate kinase: pyk.
* (S)-Malate <=> Fumarate. (S)-Malate <=> Fumarate + H2O (R01082, EC 4.2.1.2). Catalysed by fumarate hydratase, class I: JGZ69_02455; fumarate hydratase, class II: fumC (JGZ69_00400).
* Acetaldehyde <=> Acetate. Acetaldehyde + NAD+ + H2O <=> Acetate + NADH + H+ (R00710, EC 1.2.1.3). Catalysed by aldehyde dehydrogenase (NAD+): JGZ69_12550.

The pathway described above: Pyruvate metabolism - Heyndrickxia sporothermodurans
KEGG pathway hspo00620
Class: Metabolism > Carbohydrate metabolism

## Modules complete in this genome
* Phosphate acetyltransferase-acetate kinase pathway, acetyl-CoA => acetate (M00579)
